Arabinogalactan biosynthesis - Mycobacterium - Salinispora tropica
KEGG pathway stp00572
Organism: Salinispora tropica (Prokaryotes > Bacteria > Actinomycetota > Salinispora)
Projected from a reference pathway through KEGG orthologs, so not all of it need apply to this organism.
Class: Metabolism > Glycan biosynthesis and metabolism

Just like lipoarabinomannan (map00571), arabinogalactan (AG) is a major heteropolysaccharide found on the mycobacterium cell wall. AG consists of a linear galactan chain of galactofuranosyl (Galf) residues covalently connected to peptidoglycan (PG), with branches of three similar arabinan chains comprising arabinofuranosyl (Araf) residues. The non-reducing ends of arabinans are often covalently attached to the long fatty acids of mycolic acids. Thus, the covalently linked network of PG and mycolylated AG, termed the mycolyl-arabinogalactan-peptidoglycan (mAGP) complex, forms an exceptionally robust cell wall and provides a permeability barrier to antibiotics.

Reactions:
  Rhamnosyl-N-acetyl-glucosaminyl-decaprenyl diphosphate + UDP-alpha-D-galactofuranose => Glycolipid 3. UDP-alpha-D-galactofuranose + Rhamnosyl-N-acetyl-glucosaminyl-decaprenyl diphosphate <=> UDP + Glycolipid 3 (R12078, EC 2.4.1.287). Catalysed by rhamnopyranosyl-N-acetylglucosaminyl-diphospho-decaprenol beta-1,3/1,4-galactofuranosyltransferase: Strop_1638.
  Glycolipid 3 => Glycolipid 4. UDP-alpha-D-galactofuranose + Glycolipid 3 <=> UDP + Glycolipid 4 (R12079, EC 2.4.1.287). Catalysed by rhamnopyranosyl-N-acetylglucosaminyl-diphospho-decaprenol beta-1,3/1,4-galactofuranosyltransferase: Strop_1638.
